One subsystem of 2079482.3 (emmamglass/ProbioticsAndWomensHealth), a genome-scale metabolic model of Corynebacterium neomassiliense: 10 reactions and 4 genes.
The model file names no subsystems; reactions are grouped by the subsystem or pathway that their identifiers have in BiGG, VMH, KEGG or MetaCyc, so a group may be only a fragment of its pathway.
The model names genes by KEGG entries, such as rrz:CS378_15650. These are probably homologs, not this organism's own genes.

- Chloroacetic acid + H2O <=> Cl- + H+ + Glycolate in the cytosol. Chloroacetic acid halidohydrolase (EC 3.8.1.2, 3.8.1.3), encoded by rrz:CS378_15650 or bdf:WI26_30480.
- 2,4,5-Trichloro-2,5-cyclohexadiene-1-ol + H2O <=> 2,5-Dichloro-2,5-cyclohexadiene-1,4-diol + H+ + Cl- in the cytosol. LINB2-RXN (EC 3.8.1.5), encoded by bgq:X265_34605.
- 1,3,4,6-Tetrachloro-1,4-cyclohexadiene + H2O <=> H+ + Cl- + 2,4,5-Trichloro-2,5-cyclohexadiene-1-ol in the cytosol. 1,3,4,6-Tetrachloro-1,4-cyclohexadiene chlorohydrolase (EC 3.8.1.5), encoded by bgq:X265_34605.
- beta-BHC + H2O <=> beta-2,3,4,5,6-Pentachlorocyclohexanol + H+ + Cl- in the cytosol. beta-hexachlorocyclohexane halidohydrolase (EC 3.8.1.5), encoded by bgq:X265_34605.
- H2O + beta-2,3,4,5,6-Pentachlorocyclohexanol <=> beta-2,3,5,6-Tetrachloro-1,4-cyclohexanediol + H+ + Cl- in the cytosol. beta-2,3,4,5,6-Pentachlorocyclohexanol halidohydrolase (EC 3.8.1.5), encoded by bgq:X265_34605.
- trans-4-Carboxymethylenebut-2-en-4-olide + H2O <=> Maleylacetate + H+ in the cytosol. 4-carboxymethylenebut-2-en-4-olide lactonohydrolase (EC 3.1.1.45), encoded by llu:AKJ09_01258.
- 4-Carboxymethylenebut-2-en-4-olide + H2O <=> H+ + Maleylacetate in the cytosol. 4-Carboxymethylenebut-2-en-4-olide lactonohydrolase (EC 3.1.1.45), encoded by llu:AKJ09_01258.
- 2,5-Dichloro-carboxymethylenebut-2-en-4-olide + H2O => 2,5-Dichloro-4-oxohex-2-enedioate + H+ in the cytosol. 4-carboxymethylenebut-2-en-4-olide lactonohydrolase (EC 3.1.1.45), encoded by llu:AKJ09_01258.
- 2,3,5-Trichlorodienelactone + H2O => 2,3,5-Trichloromaleylacetate + H+ in the cytosol. 2,3,5-trichlorodienelactone lactonohydrolase (EC 3.1.1.45), encoded by llu:AKJ09_01258.
- Protoanemonin + H2O <=> cis-Acetylacrylate + H+ in the cytosol. Protoanemonin lactonohydrolase (EC 3.1.1.45), encoded by llu:AKJ09_01258.

Subsystem: Chlorocyclohexane and chlorobenzene degradation